Valine, leucine and isoleucine biosynthesis - Pseudomonas qingdaonensis
KEGG pathway pqi00290
Organism: Pseudomonas qingdaonensis (Prokaryotes > Bacteria > other Gammaproteobacteria > Pseudomonas)
Projected from a reference pathway through KEGG orthologs, so not all of it need apply to this organism.
Only part of this genome's gene assignments is listed here.
Class: Metabolism > Amino acid metabolism

## Valine/isoleucine biosynthesis, pyruvate => valine / 2-oxobutanoate => isoleucine (module M00019, complete in this genome)
Step 1: Pyruvate => (S)-2-Acetolactate. (S)-2-Acetolactate + CO2 <=> 2 Pyruvate (R00226, EC 2.2.1.6). Catalysed by acetolactate synthase I/II/III large subunit: KH389_11305, KH389_11570, KH389_21500, KH389_22970; acetolactate synthase I/III small subunit: ilvN (KH389_22965).
Step 2: (S)-2-Acetolactate <=> 3-Hydroxy-3-methyl-2-oxobutanoic acid (R05071, EC 1.1.1.86). Catalysed by ketol-acid reductoisomerase: ilvC (KH389_22960).
Step 3: 3-Hydroxy-3-methyl-2-oxobutanoic acid <=> (R)-2,3-Dihydroxy-3-methylbutanoate. (R)-2,3-Dihydroxy-3-methylbutanoate + NADP+ <=> 3-Hydroxy-3-methyl-2-oxobutanoic acid + NADPH + H+ (R04440, EC 1.1.1.86). Catalysed by ketol-acid reductoisomerase: ilvC.
- Alternative to steps 2-3: (S)-2-Acetolactate => (R)-2,3-Dihydroxy-3-methylbutanoate. (R)-2,3-Dihydroxy-3-methylbutanoate + NADP+ <=> (S)-2-Acetolactate + NADPH + H+ (R04439, EC 1.1.1.86). Catalysed by ketol-acid reductoisomerase: ilvC.
Step 4: (R)-2,3-Dihydroxy-3-methylbutanoate => 3-Methyl-2-oxobutanoic acid. (R)-2,3-Dihydroxy-3-methylbutanoate <=> 3-Methyl-2-oxobutanoic acid + H2O (R04441, EC 4.2.1.9). Catalysed by dihydroxy-acid dehydratase: ilvD (KH389_25565).
Step 5: 3-Methyl-2-oxobutanoic acid => L-Valine. L-Valine + 2-Oxoglutarate <=> 3-Methyl-2-oxobutanoic acid + L-Glutamate (R01214, EC 2.6.1.42). Catalysed by branched-chain amino acid aminotransferase: KH389_09750.
Step 6: New starting compound: 2-Oxobutanoate => (S)-2-Aceto-2-hydroxybutanoate. Pyruvate + 2-Oxobutanoate <=> (S)-2-Aceto-2-hydroxybutanoate + CO2 (R08648, EC 2.2.1.6). Catalysed by acetolactate synthase I/II/III large subunit: KH389_11305, KH389_11570, KH389_21500, KH389_22970; acetolactate synthase I/III small subunit: ilvN.
Step 7: (S)-2-Aceto-2-hydroxybutanoate <=> (R)-3-Hydroxy-3-methyl-2-oxopentanoate (R05069, EC 1.1.1.86). Catalysed by ketol-acid reductoisomerase: ilvC.
Step 8: (R)-3-Hydroxy-3-methyl-2-oxopentanoate <=> (R)-2,3-Dihydroxy-3-methylpentanoate. (R)-2,3-Dihydroxy-3-methylpentanoate + NADP+ <=> (R)-3-Hydroxy-3-methyl-2-oxopentanoate + NADPH + H+ (R05068, EC 1.1.1.86). Catalysed by ketol-acid reductoisomerase: ilvC.
Step 9: (R)-2,3-Dihydroxy-3-methylpentanoate => (S)-3-Methyl-2-oxopentanoic acid. (R)-2,3-Dihydroxy-3-methylpentanoate <=> (S)-3-Methyl-2-oxopentanoic acid + H2O (R05070, EC 4.2.1.9). Catalysed by dihydroxy-acid dehydratase: ilvD.
Step 10: (S)-3-Methyl-2-oxopentanoic acid => L-Isoleucine. L-Isoleucine + 2-Oxoglutarate <=> (S)-3-Methyl-2-oxopentanoic acid + L-Glutamate (R02199, EC 2.6.1.42). Catalysed by branched-chain amino acid aminotransferase: KH389_09750.

## Leucine biosynthesis, 2-oxoisovalerate => 2-oxoisocaproate (module M00432, complete in this genome)
Step 1: 3-Methyl-2-oxobutanoic acid + Acetyl-CoA => alpha-Isopropylmalate. alpha-Isopropylmalate + CoA <=> Acetyl-CoA + 3-Methyl-2-oxobutanoic acid + H2O (R01213, EC 2.3.3.13). Catalysed by 2-isopropylmalate synthase: leuA (KH389_05375), KH389_14780.
Step 2: alpha-Isopropylmalate <=> (2R,3S)-3-Isopropylmalate. alpha-Isopropylmalate <=> 2-Isopropylmaleate + H2O (R03968, EC 4.2.1.33). Catalysed by 3-isopropylmalate/(R)-2-methylmalate dehydratase large subunit: leuC (KH389_19160); 3-isopropylmalate/(R)-2-methylmalate dehydratase small subunit: leuD (KH389_19155). Then: (2R,3S)-3-Isopropylmalate <=> 2-Isopropylmaleate + H2O (R04001, EC 4.2.1.33). Catalysed by 3-isopropylmalate/(R)-2-methylmalate dehydratase large subunit: leuC; 3-isopropylmalate/(R)-2-methylmalate dehydratase small subunit: leuD.
Step 3: (2R,3S)-3-Isopropylmalate => 4-Methyl-2-oxopentanoate. (2R,3S)-3-Isopropylmalate + NAD+ <=> (2S)-2-Isopropyl-3-oxosuccinate + NADH + H+ (R04426, EC 1.1.1.85). Catalysed by 3-isopropylmalate dehydrogenase: leuB (KH389_19145). Then: 4-Methyl-2-oxopentanoate + CO2 <=> (2S)-2-Isopropyl-3-oxosuccinate (R01652). Non-enzymatic.

## Isoleucine biosynthesis, pyruvate => 2-oxobutanoate (module M00535, partly present)
Step 1: Pyruvate => (R)-2-Methylmalate. Reaction R07399.
Step 2: (R)-2-Methylmalate => 2-Methylmaleate. (R)-2-Methylmalate <=> 2-Methylmaleate + H2O (R03896, EC 4.2.1.35). Catalysed by 3-isopropylmalate/(R)-2-methylmalate dehydratase large subunit: leuC; 3-isopropylmalate/(R)-2-methylmalate dehydratase small subunit: leuD.
Step 3: 2-Methylmaleate => D-erythro-3-Methylmalate. 2-Methylmaleate + H2O <=> D-erythro-3-Methylmalate (R03898, EC 4.2.1.35). Catalysed by 3-isopropylmalate/(R)-2-methylmalate dehydratase large subunit: leuC; 3-isopropylmalate/(R)-2-methylmalate dehydratase small subunit: leuD.
Step 4: D-erythro-3-Methylmalate => 2-Oxobutanoate. 2-Oxobutanoate + CO2 + NADH + H+ <=> D-erythro-3-Methylmalate + NAD+ (R00994, EC 1.1.1.85). Catalysed by 3-isopropylmalate dehydrogenase: leuB.

## Further reactions
- L-Threonine => 2-Oxobutanoate. L-Threonine <=> 2-Oxobutanoate + Ammonia (R00996, EC 4.3.1.19). Catalysed by threonine dehydratase: KH389_07675, ilvA (KH389_13665), ilvA (KH389_25675); L-serine/L-threonine ammonia-lyase: KH389_13065.
- 3-Methyl-2-oxobutanoic acid <=> L-Valine. L-Valine + Pyruvate <=> 3-Methyl-2-oxobutanoic acid + L-Alanine (R01215, EC 2.6.1.66). Catalysed by alanine-synthesizing transaminase: KH389_19480.
- 3-Methyl-2-oxobutanoic acid => L-Valine. L-Valine + H2O + NAD+ <=> 3-Methyl-2-oxobutanoic acid + Ammonia + NADH + H+ (R01434, EC 1.4.1.9). Catalysed by leucine dehydrogenase: KH389_22495.
- (S)-3-Methyl-2-oxopentanoic acid => L-Isoleucine. L-Isoleucine + NAD+ + H2O <=> (S)-3-Methyl-2-oxopentanoic acid + Ammonia + NADH + H+ (R02196, EC 1.4.1.9). Catalysed by leucine dehydrogenase: KH389_22495.
- L-Leucine <=> 4-Methyl-2-oxopentanoate. L-Leucine + H2O + NAD+ <=> 4-Methyl-2-oxopentanoate + Ammonia + NADH + H+ (R01088, EC 1.4.1.9). Catalysed by leucine dehydrogenase: KH389_22495.
- L-Leucine <=> 4-Methyl-2-oxopentanoate. L-Leucine + 2-Oxoglutarate <=> 4-Methyl-2-oxopentanoate + L-Glutamate (R01090, EC 2.6.1.42). Catalysed by branched-chain amino acid aminotransferase: KH389_09750.

## Modules complete in this genome
- Valine/isoleucine biosynthesis, pyruvate => valine / 2-oxobutanoate => isoleucine (M00019)
- Isoleucine biosynthesis, threonine => 2-oxobutanoate => isoleucine (M00570)
- Leucine biosynthesis, 2-oxoisovalerate => 2-oxoisocaproate (M00432)
